L-cysteine biosynthesis in Piromyces finnis

Class: Amino-acid biosynthesis. Proteins placed by automatic annotation (unreviewed entries).

Sub-pathway: L-cysteine from L-homocysteine and L-serine
Step 1 of 2: cystathionine beta-synthase (EC 4.2.1.22). Genes: BCR36DRAFT_402374 (A0A1Y1VJG7)
  L-homocysteine + L-serine = L,L-cystathionine + H2O [RHEA:10112]

Sub-pathway: L-cysteine from L-serine
Step 1 of 2: serine O-acetyltransferase (EC 2.3.1.30). Genes: BCR36DRAFT_581146 (A0A1Y1VGY0)
  L-serine + acetyl-CoA = O-acetyl-L-serine + CoA [RHEA:24560]
